# Pcolce2
Organism: Rattus norvegicus (translated from human by orthology)
Identifier: M0RD26

Regulation collected from pathway and interaction resources:
1. A0A0G2JSI8 regulates transcription of Pcolce2 [HTRIdb; PMID 20610535]
2. Epas1 regulates transcription of Pcolce2 [PAZAR; PMID 20061373]